# Peroxisome - Enterobacter cancerogenus
KEGG pathway ecan04146
Organism: Enterobacter cancerogenus (Prokaryotes > Bacteria > Enterobacteria > Enterobacter)
The steps and any description are KEGG's general ones. This genome's genes are matched to them by orthology.
Class: Cellular Processes > Transport and catabolism

## Genes
  CWI88_09375: long-chain-fatty-acid--CoA ligase FadD [K01897; EC 6.2.1.3]
  CWI88_01240: NAD(+) diphosphatase [K03426; EC 3.6.1.22]
  CWI88_13665: NADP-dependent isocitrate dehydrogenase [K00031; EC 1.1.1.42]
  CWI88_13335: catalase HPII [K03781; EC 1.11.1.6]
  CWI88_12805: superoxide dismutase [Cu-Zn] SodC2 [K04565; EC 1.15.1.1]
  CWI88_12855: superoxide dismutase [Fe] [K04564; EC 1.15.1.1]
  CWI88_22315: superoxide dismutase [Mn] [K04564; EC 1.15.1.1]
